Organism: Pseudoduganella aquatica. Proteins placed by automatic annotation (unreviewed entries).

Sub-pathway: lipid IV(A) from (3R)-3-hydroxytetradecanoyl-[acyl-carrier-protein] and UDP-N-acetyl-alpha-D-glucosamine
Step 1 of 6: acyl-[acyl-carrier-protein]--UDP-N-acetylglucosamine O-acyltransferase (EC 2.3.1.129). Genes: lpxA (GTP77_16045, A0A7X4HE27)
  a (3R)-hydroxyacyl-[ACP] + UDP-N-acetyl-alpha-D-glucosamine = a UDP-3-O-[(3R)-3-hydroxyacyl]-N-acetyl-alpha-D-glucosamine + holo-[ACP] [RHEA:67812]
Step 2 of 6: UDP-3-O-acyl-N-acetylglucosamine deacetylase (EC 3.5.1.108). Genes: lpxC (GTP77_07515, A0A7X4H9M9)
  a UDP-3-O-[(3R)-3-hydroxyacyl]-N-acetyl-alpha-D-glucosamine + H2O = a UDP-3-O-[(3R)-3-hydroxyacyl]-alpha-D-glucosamine + acetate [RHEA:67816]
Step 4 of 6: UDP-2,3-diacylglucosamine diphosphatase (EC 3.6.1.54). Genes: lpxH (GTP77_10410, A0A7X4KN35)
  UDP-2-N,3-O-bis[(3R)-3-hydroxytetradecanoyl]-alpha-D-glucosamine + H2O = 2-N,3-O-bis[(3R)-3-hydroxytetradecanoyl]-alpha-D-glucosaminyl 1-phosphate + UMP + 2 H(+) [RHEA:25213]
Step 6 of 6: tetraacyldisaccharide 4'-kinase (EC 2.7.1.130). Genes: lpxK (GTP77_08725, A0A7X4HA60)
  a lipid A disaccharide + ATP = a lipid IVA + ADP + H(+) [RHEA:67840]

Pathway: lipid IV(A) biosynthesis (glycolipid biosynthesis) in Pseudoduganella aquatica.
